RNA processing > organelle machinery > RNA modification > C-to-U RNA editing > PPR-type RNA editing factor activities > RNA editing factor (DYW2)
Solanum lycopersicum, MapMan bin assignment (MapMan store resource 539)

Identifier: 16.6.2.2.4.18
Parent bin: RNA processing > organelle machinery > RNA modification > C-to-U RNA editing > PPR-type RNA editing factor activities

Genes assigned to this bin (3):
- LOC101243708 (pentatricopeptide repeat-containing protein)
- LOC101254312 (pentatricopeptide repeat-containing protein At2g15690, mitochondrial-like)
- LOC101266169 (pentatricopeptide repeat-containing protein At2g15690, mitochondrial)
